Murein Recycling in Microbulbifer variabilis ATCC 700307
Subsystem of EMBL GEMs Microbulbifer variabilis ATCC 700307, a genome-scale metabolic model of Microbulbifer variabilis ATCC 700307. It holds 29 reactions and 21 genes.
The model file names no subsystems; reactions are grouped by the subsystem or pathway that their identifiers have in BiGG, VMH, KEGG or MetaCyc, so a group may be only a fragment of its pathway.

1. Murein D,D-endopeptidase (murein5px4p) (periplasm)
   H2O + Two disacharide linked murein units, pentapeptide crosslinked tetrapeptide (A2pm->D-ala) (middle of chain) → Two linked disacharide pentapeptide and tetrapeptide murein units (uncrosslinked, middle of chain)  (periplasm)
   Genes: mepA

2. Murein D,D-endopeptidase (murein4px4px4p) (periplasm)
   H2O + Three disacharide linked murein units (tetrapeptide crosslinked tetrapeptide (A2pm->D-ala) & tetrapeptide corsslinked tetrapeptide (A2pm->D-ala)) (middle of chain) → Three disacharide linked murein units (tetrapeptide crosslinked tetrapeptide (A2pm->D-ala), one uncrosslinked tetrapaptide) (middle of chain)  (periplasm)
   Genes: mepA

3. Murein lytic transglycosylase (murein4px4p4p) (periplasm)
   Three disacharide linked murein units (tetrapeptide crosslinked tetrapeptide (A2pm->D-ala), one uncrosslinked tetrapaptide) (middle of chain) → N-Acetyl-D-glucosamine(anhydrous)N-Acetylmuramyl-tetrapeptide + Two disacharide linked murein units, tetrapeptide corsslinked tetrapeptide (A2pm->D-ala) (middle of chain)  (periplasm)
   Genes: G367_RS0104685 or mltB or mltF or G367_RS0110585 or G367_RS0119440

4. N-Acetyl-D-glucosamine(anhydrous)N-Acetylmuramyl-tetrapeptide amidase (periplasm)
   N-Acetyl-D-glucosamine(anhydrous)N-Acetylmuramyl-tetrapeptide + H2O → L-alanine-D-glutamate-meso-2,6-diaminoheptanedioate-D-alanine + N-Acetyl-D-glucosamine(anhydrous)N-Acetylmuramic acid  (periplasm)
   Genes: G367_RS0113285

5. GlcNAc-anhMurNAc transport in via proton symport (periplasm)
   N-Acetyl-D-glucosamine(anhydrous)N-Acetylmuramic acid [periplasm] + H+ [periplasm] → N-Acetyl-D-glucosamine(anhydrous)N-Acetylmuramic acid [cytosol] + H+ [cytosol]
   Genes: G367_RS0106500

6. N-Acetyl-D-glucosamine(anhydrous)N-Acetylmuramyl beta -1,4-N-acetylglucosaminidase
   N-Acetyl-D-glucosamine(anhydrous)N-Acetylmuramic acid + H2O → N-Acetyl-D-glucosamine + 1,6-anhydrous-N-Acetylmuramate  (cytosol)
   Genes: nagZ

7. N-acetylglucosamine kinase, EC 2.7.1.59
   N-Acetyl-D-glucosamine + ATP → N-Acetyl-D-glucosamine 6-phosphate + ADP + H+  (cytosol)

8. 1,6-anhydrous-N-Acetylmuramate kinase
   1,6-anhydrous-N-Acetylmuramate + ATP + H2O → N-acetylmuramate 6-phosphate + ADP + H+  (cytosol)
   Genes: G367_RS0102280

9. GlcNAc-anhMurNAc tetrapeptide transport in via proton symport (periplasm)
   N-Acetyl-D-glucosamine(anhydrous)N-Acetylmuramyl-tetrapeptide [periplasm] + H+ [periplasm] → N-Acetyl-D-glucosamine(anhydrous)N-Acetylmuramyl-tetrapeptide [cytosol] + H+ [cytosol]
   Genes: G367_RS0106500

10. N-Acetyl-D-glucosamine(anhydrous)N-Acetylmuramyl-tetrapeptide amidase
   N-Acetyl-D-glucosamine(anhydrous)N-Acetylmuramyl-tetrapeptide + H2O → L-alanine-D-glutamate-meso-2,6-diaminoheptanedioate-D-alanine + N-Acetyl-D-glucosamine(anhydrous)N-Acetylmuramic acid  (cytosol)
   Genes: WP_020412301.1

11. UDP-N-acetylmuramate:L-alanyl-gamma-D-glutamyl-meso-diaminopimelate-D-alanine ligase
   L-alanine-D-glutamate-meso-2,6-diaminoheptanedioate-D-alanine + ATP + UDP-N-acetylmuramate → ADP + H+ + Phosphate + UDP-N-acetylmuramoyl-L-alanyl-D-gamma-glutamyl-meso-2,6-diaminopimelate-D-alanine  (cytosol)
   Genes: mpl

12. UDP-N-acetylmuramoyl-L-alanyl-D-gamma-glutamyl-meso-2,6-diaminopimelate-D-alanine L,D-carboxypeptidase
   H2O + UDP-N-acetylmuramoyl-L-alanyl-D-gamma-glutamyl-meso-2,6-diaminopimelate-D-alanine → D-Alanine + UDP-N-acetylmuramoyl-L-alanyl-D-gamma-glutamyl-meso-2,6-diaminopimelate  (cytosol)

13. N-Acetyl-D-glucosamine(anhydrous)N-Acetylmuramyl-tetrapeptide beta -1,4-N-acetylglucosaminidase
   N-Acetyl-D-glucosamine(anhydrous)N-Acetylmuramyl-tetrapeptide + H2O → N-Acetyl-D-glucosamine + 1,6-anhydrous-N-Acetylmuramyl-tetrapeptide  (cytosol)
   Genes: nagZ

14. Anhydrous-N-Acetylmuramyl-tetrapeptide amidase
   1,6-anhydrous-N-Acetylmuramyl-tetrapeptide + H2O → L-alanine-D-glutamate-meso-2,6-diaminoheptanedioate-D-alanine + 1,6-anhydrous-N-Acetylmuramate  (cytosol)
   Genes: WP_020412301.1

15. Murein D,D-endopeptidase (murein4px4p) (periplasm)
   H2O + Two disacharide linked murein units, tetrapeptide corsslinked tetrapeptide (A2pm->D-ala) (middle of chain) → Two linked disacharide tetrapeptide murein units (uncrosslinked, middle of chain)  (periplasm)
   Genes: mepA

16. Murein lytic transglycosylase (murein4p4p) (periplasm)
   Two linked disacharide tetrapeptide murein units (uncrosslinked, middle of chain) → 2 N-Acetyl-D-glucosamine(anhydrous)N-Acetylmuramyl-tetrapeptide  (periplasm)
   Genes: G367_RS0104685 or mltB or mltF or G367_RS0110585 or G367_RS0119440

17. Murein L,D-endopeptidase (murein3px3p) (periplasm)
   H2O + Two disacharide linked murein units, tripeptide crosslinked tripeptide (A2pm->A2pm) (middle of chain) → Two linked disacharide tripeptide murein units (uncrosslinked, middle of chain)  (periplasm)
   Genes: sppA or G367_RS0104375 or G367_RS0108180 or G367_RS25070 or G367_RS0115540 or G367_RS0116115

18. Murein lytic transglycosylase (murein3p3p) (periplasm)
   Two linked disacharide tripeptide murein units (uncrosslinked, middle of chain) → 2 N-Acetyl-D-glucosamine(anhydrous)N-Acetylmuramyl-tripeptide  (periplasm)
   Genes: G367_RS0104685 or mltB or mltF or G367_RS0110585 or G367_RS0119440

19. N-Acetyl-D-glucosamine(anhydrous)N-Acetylmuramyl-tripeptide amidase (periplasm)
   N-Acetyl-D-glucosamine(anhydrous)N-Acetylmuramyl-tripeptide + H2O → L-alanine-D-glutamate-meso-2,6-diaminoheptanedioate + N-Acetyl-D-glucosamine(anhydrous)N-Acetylmuramic acid  (periplasm)
   Genes: G367_RS0113285

20. GlcNAc-anhMurNAc tripeptide transport in via proton symport (periplasm)
   N-Acetyl-D-glucosamine(anhydrous)N-Acetylmuramyl-tripeptide [periplasm] + H+ [periplasm] → N-Acetyl-D-glucosamine(anhydrous)N-Acetylmuramyl-tripeptide [cytosol] + H+ [cytosol]
   Genes: G367_RS0106500

21. N-Acetyl-D-glucosamine(anhydrous)N-Acetylmuramyl-tripeptide amidase
   N-Acetyl-D-glucosamine(anhydrous)N-Acetylmuramyl-tripeptide + H2O → L-alanine-D-glutamate-meso-2,6-diaminoheptanedioate + N-Acetyl-D-glucosamine(anhydrous)N-Acetylmuramic acid  (cytosol)
   Genes: WP_020412301.1

22. L-alanyl-gamma-D-glutamyl-meso-diaminopimelate hydrolase
   L-alanine-D-glutamate-meso-2,6-diaminoheptanedioate + H2O → Meso-2,6-Diaminoheptanedioate + L-alanine-D-glutamate  (cytosol)
   Genes: mpaA

23. L-alanyl-gamma-glutamate epimerase, EC 5.1.1.20
   L-alanine-D-glutamate ⇌ L-alanine-L-glutamate  (cytosol)
   Genes: ycjG

24. L-alanyl-gamma-L-glutamate peptidase, EC 3.4.13.18
   L-alanine-L-glutamate + H2O → L-Alanine + L-Glutamate  (cytosol)
   Genes: G367_RS0112145

25. UDP-N-acetylmuramate:L-alanyl-gamma-D-glutamyl-meso-diaminopimelate ligase
   L-alanine-D-glutamate-meso-2,6-diaminoheptanedioate + ATP + UDP-N-acetylmuramate → ADP + H+ + Phosphate + UDP-N-acetylmuramoyl-L-alanyl-D-gamma-glutamyl-meso-2,6-diaminopimelate  (cytosol)
   Genes: mpl

26. N-Acetyl-D-glucosamine(anhydrous)N-Acetylmuramyl-tripeptide beta -1,4-N-acetylglucosaminidase
   N-Acetyl-D-glucosamine(anhydrous)N-Acetylmuramyl-tripeptide + H2O → N-Acetyl-D-glucosamine + 1,6-anhydrous-N-Acetylmuramyl-tripeptide  (cytosol)
   Genes: nagZ

27. Anhydrous-N-Acetylmuramyl-tripeptide amidase
   1,6-anhydrous-N-Acetylmuramyl-tripeptide + H2O → L-alanine-D-glutamate-meso-2,6-diaminoheptanedioate + 1,6-anhydrous-N-Acetylmuramate  (cytosol)
   Genes: WP_020412301.1

28. Murein L,D-endopeptidase (murein5px3p) (periplasm)
   H2O + Two disacharide linked murein units, pentapeptide corsslinked tripeptide (A2pm->A2pm) (middle of chain) → Two linked disacharide pentapeptide and tripeptide murein units (uncrosslinked, middle of chain)  (periplasm)
   Genes: sppA or G367_RS0104375 or G367_RS0108180 or G367_RS25070 or G367_RS0115540 or G367_RS0116115

29. Murein lytic transglycosylase (murein4p3p) (periplasm)
   Two linked disacharide tetrapeptide and tripeptide murein units (uncrosslinked, middle of chain) → N-Acetyl-D-glucosamine(anhydrous)N-Acetylmuramyl-tripeptide + N-Acetyl-D-glucosamine(anhydrous)N-Acetylmuramyl-tetrapeptide  (periplasm)
   Genes: G367_RS0104685 or mltB or mltF or G367_RS0110585 or G367_RS0119440